Predicted complex C10orf71-C16orf95-DCAF7-DIAPH1 and others
Organism: Homo sapiens
Complex Portal accession: CPX-11823

Components:
- SOWAHB (Ankyrin repeat domain-containing protein SOWAHB, UniProt A6NEL2)
- DIAPH1 (Protein diaphanous homolog 1, UniProt O60610)
- DCAF7 (DDB1- and CUL4-associated factor 7, UniProt P61962)
- SOWAHA (Ankyrin repeat domain-containing protein SOWAHA, UniProt Q2M3V2)
- SOWAHC (Ankyrin repeat domain-containing protein SOWAHC, UniProt Q53LP3)
- C10orf71 (Cardiac-enriched FHL2-interacting protein, UniProt Q711Q0)
- HIPK2 (Homeodomain-interacting protein kinase 2, UniProt Q9H2X6)
- C16orf95 (Uncharacterized protein C16orf95, UniProt Q9H693)
- FAM53C (Protein FAM53C, UniProt Q9NYF3)
- DYRK1B (Dual specificity tyrosine-phosphorylation-regulated kinase 1B, UniProt Q9Y463)

hu.MAP: huMAP3_03282.1
Evidence: machine learning method evidence used in automatic assertion (ECO:0008004)